# Glyoxylate and dicarboxylate metabolism - Coprobacter fastidiosus
KEGG pathway cfas00630
Organism: Coprobacter fastidiosus (Prokaryotes > Bacteria > Bacteroidota > Coprobacter)
Projected from a reference pathway through KEGG orthologs, so not all of it need apply to this organism.
Class: Metabolism > Carbohydrate metabolism

Glyoxylate cycle (module M00012, partly present):
1) Acetyl-CoA + Oxaloacetate <=> Citrate. Citrate + CoA <=> Acetyl-CoA + H2O + Oxaloacetate (R00351, EC 2.3.3.1, 2.3.3.5). Catalysed by citrate synthase: Cfast33896_01890.
2) Citrate <=> cis-Aconitate. Citrate <=> cis-Aconitate + H2O (R01325, EC 4.2.1.3). Catalysed by aconitate hydratase: Cfast33896_01910.
3) cis-Aconitate <=> Isocitrate. Isocitrate <=> cis-Aconitate + H2O (R01900, EC 4.2.1.3). Catalysed by aconitate hydratase: Cfast33896_01910.
4) Isocitrate => Glyoxylate. Reaction R00479. No gene is listed for this step.
5) Acetyl-CoA + Glyoxylate => (S)-Malate. Reaction R00472 or R00473 then R10612. No gene is listed for this step.
6) (S)-Malate <=> Oxaloacetate. (S)-Malate + NAD+ <=> Oxaloacetate + NADH + H+ (R00342, EC 1.1.1.37). Catalysed by malate dehydrogenase: Cfast33896_07240, mdh (Cfast33896_15390).

Propanoyl-CoA metabolism, propanoyl-CoA => succinyl-CoA (module M00741, partly present):
1) Propanoyl-CoA => (S)-Methylmalonyl-CoA. Reaction R01859. No gene is listed for this step.
2) (S)-Methylmalonyl-CoA => (R)-Methylmalonyl-CoA. (R)-Methylmalonyl-CoA <=> (S)-Methylmalonyl-CoA (R02765, EC 5.1.99.1). Catalysed by methylmalonyl-CoA/ethylmalonyl-CoA epimerase: mce (Cfast33896_24610).
3) (R)-Methylmalonyl-CoA <=> Succinyl-CoA (R00833, EC 5.4.99.2). Catalysed by methylmalonyl-CoA mutase: mutA (Cfast33896_06800), scpA (Cfast33896_06810).

Further reactions:
- (2S)-Ethylmalonyl-CoA <=> (2R)-Ethylmalonyl-CoA (R09979, EC 5.1.99.1). Catalysed by methylmalonyl-CoA/ethylmalonyl-CoA epimerase: mce.
- 2-Phosphoglycolate => Glycolate. 2-Phosphoglycolate + H2O <=> Glycolate + Orthophosphate (R01334, EC 3.1.3.18). Catalysed by phosphoglycolate phosphatase: Cfast33896_07880, Cfast33896_10930, Cfast33896_12700.
- Hydrogen peroxide => Oxygen. 2 Hydrogen peroxide <=> Oxygen + 2 H2O (R00009, EC 1.11.1.6). Catalysed by catalase: Cfast33896_23910.
- Glycine => L-Serine. 5,10-Methylenetetrahydrofolate + Glycine + H2O <=> Tetrahydrofolate + L-Serine (R00945, EC 2.1.2.1). Catalysed by glycine hydroxymethyltransferase: Cfast33896_10370.
- Glycine => Ammonia. Glycine + Tetrahydrofolate + NAD+ <=> 5,10-Methylenetetrahydrofolate + Ammonia + CO2 + NADH + H+ (R01221, EC 1.4.1.27). Catalysed by glycine cleavage system H protein: Cfast33896_16650.
- L-Glutamate => L-Glutamine. ATP + L-Glutamate + Ammonia <=> ADP + Orthophosphate + L-Glutamine (R00253, EC 6.3.1.2). Catalysed by glutamine synthetase: Cfast33896_24880, Cfast33896_25690.
- D-Glycerate => 2-Phospho-D-glycerate. D-Glycerate + ATP <=> 2-Phospho-D-glycerate + ADP (R08572, EC 2.7.1.165). Catalysed by glycerate 2-kinase: Cfast33896_12460.
- Acetate => Acetyl-CoA. ATP + Acetate + CoA <=> AMP + Diphosphate + Acetyl-CoA (R00235, EC 6.2.1.1). Catalysed by acetyl-CoA synthetase: Cfast33896_13710.
- 4-Hydroxy-2-oxoglutarate <=> Pyruvate + Glyoxylate (R00470, EC 4.1.3.42). Catalysed by 2-dehydro-3-deoxyphosphogluconate aldolase / (4S)-4-hydroxy-2-oxoglutarate aldolase: Cfast33896_24710.
- N-Formylderivatives => Formate. 10-Formyltetrahydrofolate + H2O <=> Formate + Tetrahydrofolate (R00944, EC 3.5.1.10). Catalysed by formyltetrahydrofolate deformylase: purU (Cfast33896_03300).
